L-lysine biosynthesis via AAA pathway in Monascus purpureus

Class: Amino-acid biosynthesis. Proteins placed by automatic annotation (unreviewed entries).

Sub-pathway: L-alpha-aminoadipate from 2-oxoglutarate
Step 1 of 5: homocitrate synthase (EC 2.3.3.14). Genes: LYS1_1 (MPDQ_002577, A0A507QMW8)
  acetyl-CoA + 2-oxoglutarate + H2O = (2R)-homocitrate + CoA + H(+) [RHEA:12929]
Step 3 of 5: homoaconitate hydratase (EC 4.2.1.36). Genes: LYS4 (MPDQ_005976, A0A507QZE8)
  (2R,3S)-homoisocitrate = cis-homoaconitate + H2O [RHEA:15485]

Sub-pathway: L-lysine from L-alpha-aminoadipate (fungal route)
Step 1 of 3: L-aminoadipate-semialdehyde dehydrogenase (EC 1.2.1.31); L-2-aminoadipate reductase (EC 1.2.1.95). Genes: LYS2 (MPDQ_002422, A0A507QN45)
  (S)-2-amino-6-oxohexanoate + NAD(+) + H2O = L-2-aminoadipate + NADH + 2 H(+) [RHEA:12308]
  (S)-2-amino-6-oxohexanoate + AMP + diphosphate + NADP(+) = L-2-aminoadipate + NADPH + ATP + H(+) [RHEA:46936]
  (S)-2-amino-6-oxohexanoate + NADP(+) + H2O = L-2-aminoadipate + NADPH + 2 H(+) [RHEA:12304]
Step 3 of 3: saccharopine dehydrogenase (NAD(+), L-lysine-forming) (EC 1.5.1.7). Genes: LYS1_3 (MPDQ_006385, A0A507QZ33)
  L-saccharopine + NAD(+) + H2O = L-lysine + 2-oxoglutarate + NADH + H(+) [RHEA:12440]
